L-tyrosine biosynthesis in Photorhabdus cinerea

Class: Amino-acid biosynthesis. Proteins placed by automatic annotation (unreviewed entries).

Sub-pathway: (4-hydroxyphenyl)pyruvate from prephenate (NAD(+) route)
Step 1 of 1: prephenate dehydrogenase (EC 1.3.1.12); chorismate mutase (EC 5.4.99.5). Genes: tyrA (C5469_10120, A0A7X5QDR4)
  prephenate + NAD(+) = 3-(4-hydroxyphenyl)pyruvate + CO2 + NADH [RHEA:13869]
  chorismate = prephenate [RHEA:13897]
